One subsystem of EMBL GEMs Nitrosomonas oligotropha Nm75, a genome-scale metabolic model of Nitrosomonas oligotropha Nm75: 4 reactions and 1 gene.
The model file names no subsystems; reactions are grouped by the subsystem or pathway that their identifiers have in BiGG, VMH, KEGG or MetaCyc, so a group may be only a fragment of its pathway.

reaction | equation | compartment | EC | gene rule | PMID
Betaine-aldehyde dehydrogenase | Betaine aldehyde + H2O + NAD+ -> Glycine betaine + 2 H+ + NADH | cytosol | 1.2.1.8 | - | -
Betaine-homocysteine S-methyltransferase | Glycine betaine + L-Homocysteine -> L-Methionine + N,N-Dimethylglycine | cytosol | 2.1.1.5 | - | -
DMGDH | FAD + H2O + N,N-Dimethylglycine <-> FADH2 + Formaldehyde + Sarcosine | cytosol | - | - | -
SER AL | L-Serine -> H+ + Pyruvate + Ammonia | cytosol | 4.3.1.19 | WP_090316619.1 | -

Subsystem: Glycine, serine and threonine metabolism